A KEGG organism pathway
Organism: Biomaibacter acetigenes (Prokaryotes > Bacteria > Clostridia > Biomaibacter)
Genes are placed on KEGG's reference pathway by orthology. The organism may not use every step.
Only part of this genome's gene assignments is listed here.

Genes:
D2962_14500: homocysteine methyltransferase [K00548; EC 2.1.1.13]
D2962_15525: aminotransferase class I/II-fold pyridoxal phosphate-dependent enzyme [K00600; EC 2.1.2.1]
D2962_13785: 5-formyltetrahydrofolate cyclo-ligase [K01934; EC 6.3.3.2]

Name of this pathway: Folate transport and metabolism - Biomaibacter acetigenes
KEGG pathway bacg04981
Class: Organismal Systems > Digestive system
